L-threonine biosynthesis in Rickenella mellea

Class: Amino-acid biosynthesis. Proteins placed by automatic annotation (unreviewed entries).

Sub-pathway: L-threonine from L-aspartate
Step 2 of 5: aspartate-semialdehyde dehydrogenase (EC 1.2.1.11). Genes: BD410DRAFT_737285 (A0A4V6PN32)
  L-aspartate 4-semialdehyde + phosphate + NADP(+) = 4-phospho-L-aspartate + NADPH + H(+) [RHEA:24284]
Step 3 of 5: homoserine dehydrogenase (EC 1.1.1.3). Genes: BD410DRAFT_788000 (A0A4Y7Q565)
  L-homoserine + NADP(+) = L-aspartate 4-semialdehyde + NADPH + H(+) [RHEA:15761]
Step 4 of 5: homoserine kinase (EC 2.7.1.39). Genes: BD410DRAFT_811876 (A0A4Y7QNP8)
  L-homoserine + ATP = O-phospho-L-homoserine + ADP + H(+) [RHEA:13985]

Not placed at a step:
Other members. Genes: BD410DRAFT_822138 (A0A4Y7PWM2)
